# Zpz_sc00187.1.g00470.1.am.mkhc targets (part 2 of 3)

Organism: Zoysia pacifica
Source: PlantRegMap

Genes with the motif in their promoter, continued:
Zpz_sc02608.1.g00060.1.sm.mkhc Zpz_sc00938.1.g00070.1.am.mkhc Zpz_sc03347.1.g00040.1.am.mk Zpz_sc00234.1.g00140.1.sm.mkhc Zpz_sc02029.1.g00040.1.sm.mk Zpz_sc05713.1.g00010.1.am.mk Zpz_sc01376.1.g00070.1.am.mk Zpz_sc00030.1.g00660.1.sm.mk Zpz_sc00241.1.g00340.1.am.mk Zpz_sc00039.1.g00590.1.sm.mk Zpz_sc00135.1.g00360.1.am.mk Zpz_sc02127.1.g00140.1.sm.mk Zpz_sc01601.1.g00010.1.am.mk Zpz_sc00154.1.g00190.1.am.mk Zpz_sc02536.1.g00010.1.am.mk Zpz_sc00756.1.g00080.1.am.mkhc Zpz_sc00002.1.g01320.1.sm.mkhc Zpz_sc01535.1.g00100.1.am.mk Zpz_sc00554.1.g00010.1.am.mkhc Zpz_sc01335.1.g00030.1.am.mk Zpz_sc01372.1.g00030.1.am.mk Zpz_sc00733.1.g00160.1.am.mk Zpz_sc01917.1.g00040.1.am.mk Zpz_sc00169.1.g00310.1.am.mk Zpz_sc01840.1.g00060.1.am.mk
Zpz_sc00634.1.g00220.1.am.mk Zpz_sc00515.1.g00140.1.am.mkhc Zpz_sc02003.1.g00040.1.am.mk Zpz_sc00273.1.g00230.1.am.mkhc Zpz_sc01125.1.g00040.1.sm.mk Zpz_sc02392.1.g00060.1.am.mk Zpz_sc01244.1.g00010.1.sm.mkhc Zpz_sc01454.1.g00110.1.sm.mk Zpz_sc01509.1.g00160.1.sm.mk Zpz_sc00005.1.g00630.1.am.mk Zpz_sc00241.1.g00250.1.sm.mkhc Zpz_sc02325.1.g00080.1.sm.mk Zpz_sc03281.1.g00040.1.am.mk Zpz_sc01494.1.g00040.1.am.mk Zpz_sc00056.1.g00320.1.es.mkhc Zpz_sc01906.1.g00010.1.sm.mkhc Zpz_sc00547.1.g00040.1.am.mk Zpz_sc00740.1.g00230.1.am.mk Zpz_sc01172.1.g00070.1.sm.mkhc Zpz_sc01067.1.g00010.1.sm.mk Zpz_sc00507.1.g00070.1.sm.mk Zpz_sc03236.1.g00070.1.am.mk Zpz_sc00005.1.g00660.1.am.mk Zpz_sc02822.1.g00070.1.sm.mk Zpz_sc03123.1.g00050.1.am.mk
Zpz_sc00639.1.g00030.1.sm.mk Zpz_sc00889.1.g00080.1.am.mkhc Zpz_sc01032.1.g00210.1.am.mk Zpz_sc00339.1.g00100.1.sm.mk Zpz_sc00002.1.g00700.1.am.mk Zpz_sc00657.1.g00160.1.sm.mkhc Zpz_sc00464.1.g00030.1.am.mk Zpz_sc01598.1.g00130.1.am.mk Zpz_sc00004.1.g01250.1.am.mk Zpz_sc02262.1.g00020.1.sm.mkhc Zpz_sc01377.1.g00150.1.sm.mkhc Zpz_sc00002.1.g01480.1.am.mk Zpz_sc08070.1.g00010.1.am.mk Zpz_sc00459.1.g00060.1.sm.mkhc Zpz_sc00180.1.g00390.1.am.mk Zpz_sc01481.1.g00080.1.am.mk Zpz_sc01165.1.g00150.1.am.mk Zpz_sc00300.1.g00320.1.am.mk Zpz_sc00090.1.g00740.1.sm.mkhc Zpz_sc02953.1.g00110.1.am.mk Zpz_sc00348.1.g00120.1.sm.mkhc Zpz_sc04489.1.g00020.1.sm.mkhc Zpz_sc00729.1.g00010.1.sm.mk Zpz_sc00377.1.g00150.1.sm.mk Zpz_sc00957.1.g00300.1.am.mk
Zpz_sc03572.1.g00020.1.am.mk Zpz_sc00157.1.g00310.1.am.mk Zpz_sc02368.1.g00130.1.am.mk Zpz_sc04643.1.g00020.1.sm.mkhc Zpz_sc00006.1.g00030.1.am.mk Zpz_sc01776.1.g00060.1.sm.mkhc Zpz_sc00041.1.g00250.1.sm.mk Zpz_sc01521.1.g00070.1.sm.mkhc Zpz_sc00692.1.g00060.1.am.mkhc Zpz_sc00587.1.g00140.1.am.mk Zpz_sc01596.1.g00130.1.am.mk Zpz_sc01489.1.g00100.1.am.mk Zpz_sc00591.1.g00200.1.am.mk Zpz_sc01966.1.g00100.1.sm.mkhc Zpz_sc02728.1.g00020.1.am.mk Zpz_sc04390.1.g00030.1.am.mk Zpz_sc00445.1.g00410.1.sm.mk Zpz_sc01129.1.g00180.1.am.mk Zpz_sc01702.1.g00110.1.am.mk Zpz_sc00225.1.g00220.1.am.mk Zpz_sc02456.1.g00040.1.am.mkhc Zpz_sc00020.1.g00870.1.am.mk Zpz_sc01680.1.g00110.1.am.mk Zpz_sc01618.1.g00090.1.sm.mk Zpz_sc00683.1.g00120.1.am.mk
Zpz_sc00436.1.g00170.1.sm.mk Zpz_sc06036.1.g00010.1.am.mk Zpz_sc03087.1.g00040.1.sm.mk Zpz_sc01646.1.g00060.1.am.mk Zpz_sc02894.1.g00020.1.am.mk Zpz_sc00516.1.g00080.1.sm.mkhc Zpz_sc01220.1.g00240.1.sm.mk Zpz_sc00596.1.g00060.1.am.mk Zpz_sc01202.1.g00100.1.am.mkhc Zpz_sc01377.1.g00040.1.sm.mk Zpz_sc00623.1.g00130.1.am.mk Zpz_sc01731.1.g00040.1.am.mk Zpz_sc00036.1.g00270.1.sm.mkhc Zpz_sc00461.1.g00310.1.am.mk Zpz_sc04158.1.g00040.1.sm.mkhc Zpz_sc00514.1.g00160.1.sm.mk Zpz_sc09007.1.g00010.1.am.mk Zpz_sc03555.1.g00010.1.am.mk Zpz_sc02829.1.g00100.1.am.mk Zpz_sc01314.1.g00220.1.sm.mk Zpz_sc02780.1.g00070.1.am.mkhc Zpz_sc06285.1.g00010.1.am.mk Zpz_sc01828.1.g00080.1.am.mk Zpz_sc00335.1.g00080.1.am.mk Zpz_sc01172.1.g00090.1.sm.mkhc
Zpz_sc02035.1.g00120.1.am.mk Zpz_sc01499.1.g00140.1.am.mk Zpz_sc01654.1.g00010.1.am.mk Zpz_sc00281.1.g00440.1.am.mk Zpz_sc01730.1.g00100.1.sm.mk Zpz_sc01256.1.g00150.1.am.mk Zpz_sc01671.1.g00060.1.am.mk Zpz_sc02752.1.g00050.1.sm.mk Zpz_sc01994.1.g00080.1.am.mk Zpz_sc00497.1.g00190.1.am.mk Zpz_sc00597.1.g00010.1.sm.mkhc Zpz_sc07099.1.g00010.1.am.mk Zpz_sc00210.1.g00550.1.sm.mk Zpz_sc04838.1.g00030.1.am.mk Zpz_sc00688.1.g00020.1.am.mk Zpz_sc01661.1.g00040.1.am.mk Zpz_sc03743.1.g00030.1.am.mk Zpz_sc01509.1.g00020.1.es.mkhc Zpz_sc00299.1.g00090.1.am.mkhc Zpz_sc01375.1.g00030.1.sm.mkhc Zpz_sc00034.1.g00500.1.am.mk Zpz_sc01854.1.g00050.1.sm.mk Zpz_sc00104.1.g00600.1.am.mkhc Zpz_sc00825.1.g00080.1.am.mk Zpz_sc00351.1.g00100.1.sm.mkhc
Zpz_sc05393.1.g00010.1.sm.mk Zpz_sc00030.1.g00740.1.am.mk Zpz_sc00016.1.g01560.1.am.mk Zpz_sc01978.1.g00020.1.sm.mkhc Zpz_sc00555.1.g00070.1.am.mk Zpz_sc00202.1.g00060.1.sm.mkhc Zpz_sc00197.1.g00150.1.am.mkhc Zpz_sc03154.1.g00040.1.sm.mkhc Zpz_sc00396.1.g00130.1.am.mk Zpz_sc00928.1.g00230.1.am.mk Zpz_sc01824.1.g00040.1.am.mk Zpz_sc02169.1.g00030.1.am.mk Zpz_sc02064.1.g00070.1.am.mk Zpz_sc02780.1.g00090.1.am.mk Zpz_sc00052.1.g00060.1.am.mk Zpz_sc00092.1.g00110.1.sm.mkhc Zpz_sc01589.1.g00080.1.am.mk Zpz_sc00427.1.g00140.1.am.mk Zpz_sc00611.1.g00060.1.am.mk Zpz_sc00749.1.g00060.1.am.mk Zpz_sc01098.1.g00140.1.am.mk Zpz_sc02049.1.g00020.1.am.mk Zpz_sc02253.1.g00080.1.am.mk Zpz_sc02824.1.g00050.1.am.mk Zpz_sc02078.1.g00010.1.am.mk
Zpz_sc00036.1.g00930.1.sm.mk Zpz_sc00105.1.g00130.1.sm.mkhc Zpz_sc00418.1.g00170.1.sm.mk Zpz_sc01618.1.g00080.1.sm.mk Zpz_sc00261.1.g00300.1.am.mk Zpz_sc00658.1.g00140.1.am.mk Zpz_sc02458.1.g00090.1.am.mkhc Zpz_sc00198.1.g00170.1.am.mk Zpz_sc00565.1.g00100.1.am.mk Zpz_sc00132.1.g00060.1.am.mk Zpz_sc01393.1.g00030.1.sm.mk Zpz_sc00187.1.g00700.1.sm.mkhc Zpz_sc00388.1.g00010.1.am.mk Zpz_sc00517.1.g00210.1.sm.mk Zpz_sc00423.1.g00250.1.am.mk Zpz_sc00299.1.g00070.1.am.mk Zpz_sc01309.1.g00030.1.sm.mk Zpz_sc00800.1.g00180.1.am.mkhc Zpz_sc00935.1.g00180.1.sm.mk Zpz_sc00175.1.g00030.1.sm.mkhc Zpz_sc00120.1.g00840.1.sm.mk Zpz_sc02864.1.g00020.1.am.mk Zpz_sc00846.1.g00050.1.sm.mk Zpz_sc02105.1.g00030.1.sm.mk Zpz_sc02245.1.g00060.1.am.mk
Zpz_sc01874.1.g00010.1.am.mk Zpz_sc01979.1.g00010.1.sm.mk Zpz_sc05388.1.g00020.1.am.mk Zpz_sc00400.1.g00140.1.sm.mk Zpz_sc03615.1.g00020.1.am.mk Zpz_sc02022.1.g00010.1.am.mk Zpz_sc01184.1.g00080.1.am.mk Zpz_sc01782.1.g00100.1.am.mk Zpz_sc01087.1.g00080.1.am.mk Zpz_sc03501.1.g00030.1.am.mk Zpz_sc00433.1.g00110.1.am.mk Zpz_sc02592.1.g00050.1.es.mkhc Zpz_sc00629.1.g00050.1.am.mk Zpz_sc00277.1.g00360.1.am.mk Zpz_sc00398.1.g00070.1.am.mk Zpz_sc01978.1.g00100.1.am.mk Zpz_sc01618.1.g00150.1.sm.mk Zpz_sc00208.1.g00200.1.am.mk Zpz_sc00623.1.g00210.1.sm.mk Zpz_sc00058.1.g00240.1.am.mkhc Zpz_sc03532.1.g00050.1.am.mk Zpz_sc02546.1.g00010.1.am.mk Zpz_sc00811.1.g00320.1.am.mk Zpz_sc05465.1.g00020.1.sm.mk Zpz_sc01523.1.g00010.1.am.mk
Zpz_sc04970.1.g00020.1.am.mkhc Zpz_sc00369.1.g00050.1.sm.mkhc Zpz_sc00264.1.g00470.1.am.mk Zpz_sc00023.1.g00210.1.am.mk Zpz_sc03455.1.g00050.1.sm.mkhc Zpz_sc01148.1.g00080.1.sm.mk Zpz_sc00270.1.g00020.1.sm.mk Zpz_sc03067.1.g00020.1.sm.mkhc Zpz_sc00401.1.g00180.1.sm.mk Zpz_sc08691.1.g00010.1.am.mk Zpz_sc00072.1.g00370.1.am.mk Zpz_sc02695.1.g00040.1.am.mk Zpz_sc00621.1.g00020.1.sm.mkhc Zpz_sc00796.1.g00090.1.sm.mkhc Zpz_sc00949.1.g00050.1.am.mk Zpz_sc03146.1.g00030.1.am.mk Zpz_sc01350.1.g00160.1.sm.mkhc Zpz_sc00370.1.g00020.1.am.mk Zpz_sc01194.1.g00180.1.am.mk Zpz_sc01919.1.g00220.1.am.mk Zpz_sc00810.1.g00120.1.am.mk Zpz_sc08102.1.g00010.1.am.mk Zpz_sc00111.1.g00130.1.sm.mkhc Zpz_sc00061.1.g00010.1.am.mk Zpz_sc00161.1.g00470.1.sm.mkhc
Zpz_sc00866.1.g00080.1.sm.mk Zpz_sc05251.1.g00010.1.am.mk Zpz_sc02397.1.g00030.1.am.mk Zpz_sc01630.1.g00100.1.am.mk Zpz_sc00022.1.g00350.1.sm.mk Zpz_sc00906.1.g00030.1.am.mk Zpz_sc00218.1.g00020.1.sm.mkhc Zpz_sc00011.1.g00410.1.am.mk Zpz_sc01611.1.g00150.1.am.mk Zpz_sc00450.1.g00060.1.am.mk Zpz_sc01525.1.g00090.1.am.mk Zpz_sc04296.1.g00010.1.sm.mk Zpz_sc01157.1.g00040.1.am.mk Zpz_sc00140.1.g00190.1.sm.mk Zpz_sc01925.1.g00050.1.sm.mkhc Zpz_sc03056.1.g00120.1.sm.mkhc Zpz_sc00335.1.g00100.1.am.mk Zpz_sc00196.1.g00270.1.sm.mkhc Zpz_sc00268.1.g00120.1.am.mk Zpz_sc01289.1.g00090.1.am.mk Zpz_sc00126.1.g00170.1.am.mk Zpz_sc00721.1.g00050.1.am.mk Zpz_sc00076.1.g00120.1.am.mk Zpz_sc00382.1.g00100.1.sm.mk Zpz_sc00025.1.g00050.1.am.mk
Zpz_sc01886.1.g00070.1.am.mk Zpz_sc02515.1.g00040.1.sm.mk Zpz_sc01403.1.g00130.1.sm.mkhc Zpz_sc00942.1.g00130.1.am.mk Zpz_sc07057.1.g00010.1.am.mk Zpz_sc01759.1.g00110.1.am.mk Zpz_sc03738.1.g00020.1.sm.mk Zpz_sc01052.1.g00060.1.am.mk Zpz_sc00336.1.g00400.1.sm.mkhc Zpz_sc00406.1.g00060.1.sm.mk Zpz_sc00732.1.g00090.1.am.mk Zpz_sc00461.1.g00190.1.am.mk Zpz_sc01219.1.g00050.1.sm.mk Zpz_sc00821.1.g00080.1.am.mkhc Zpz_sc01245.1.g00200.1.sm.mk Zpz_sc00559.1.g00170.1.sm.mk Zpz_sc05191.1.g00010.1.am.mk Zpz_sc00559.1.g00140.1.am.mk Zpz_sc03484.1.g00030.1.sm.mk Zpz_sc01390.1.g00050.1.am.mk Zpz_sc00281.1.g00540.1.am.mk Zpz_sc00420.1.g00030.1.am.mkhc Zpz_sc04065.1.g00010.1.sm.mk Zpz_sc05634.1.g00020.1.sm.mk Zpz_sc00001.1.g00680.1.sm.mkhc
Zpz_sc00982.1.g00280.1.am.mk Zpz_sc05835.1.g00010.1.am.mk Zpz_sc00279.1.g00480.1.sm.mkhc Zpz_sc00188.1.g00490.1.am.mk Zpz_sc01367.1.g00030.1.am.mk Zpz_sc01509.1.g00150.1.am.mkhc Zpz_sc01959.1.g00010.1.am.mk Zpz_sc01952.1.g00030.1.am.mkhc Zpz_sc01930.1.g00210.1.am.mk Zpz_sc00213.1.g00220.1.am.mk Zpz_sc03334.1.g00020.1.sm.mkhc Zpz_sc04231.1.g00040.1.am.mk Zpz_sc00787.1.g00140.1.am.mk Zpz_sc00129.1.g00140.1.am.mk Zpz_sc00326.1.g00020.1.am.mkhc Zpz_sc01902.1.g00050.1.sm.mkhc Zpz_sc04444.1.g00030.1.sm.mkhc Zpz_sc04074.1.g00030.1.am.mk Zpz_sc03677.1.g00010.1.am.mk Zpz_sc00121.1.g00440.1.sm.mk Zpz_sc06428.1.g00010.1.sm.mk Zpz_sc02623.1.g00020.1.am.mk Zpz_sc00200.1.g00430.1.am.mk Zpz_sc00063.1.g00230.1.sm.mkhc Zpz_sc03305.1.g00020.1.sm.mkhc
Zpz_sc03572.1.g00010.1.am.mk Zpz_sc03196.1.g00030.1.am.mk Zpz_sc01656.1.g00050.1.sm.mk Zpz_sc00564.1.g00040.1.am.mk Zpz_sc00648.1.g00080.1.sm.mk Zpz_sc02989.1.g00010.1.am.mk Zpz_sc00767.1.g00160.1.am.mk Zpz_sc03007.1.g00100.1.am.mk Zpz_sc04678.1.g00010.1.sm.mk Zpz_sc01942.1.g00020.1.sm.mk Zpz_sc02066.1.g00030.1.am.mk Zpz_sc00732.1.g00020.1.am.mk Zpz_sc01438.1.g00140.1.am.mk Zpz_sc02072.1.g00050.1.am.mk Zpz_sc01085.1.g00080.1.sm.mk Zpz_sc03753.1.g00040.1.am.mk Zpz_sc00099.1.g00280.1.sm.mkhc Zpz_sc01653.1.g00130.1.sm.mk Zpz_sc00385.1.g00410.1.am.mk Zpz_sc00558.1.g00060.1.sm.mkhc Zpz_sc02109.1.g00030.1.es.mkhc Zpz_sc04405.1.g00010.1.am.mk Zpz_sc02513.1.g00050.1.sm.mk Zpz_sc00135.1.g00050.1.am.mk Zpz_sc04010.1.g00020.1.sm.mkhc
Zpz_sc01087.1.g00190.1.sm.mkhc Zpz_sc01646.1.g00100.1.sm.mk Zpz_sc00514.1.g00240.1.am.mkhc Zpz_sc03388.1.g00060.1.am.mk Zpz_sc03427.1.g00020.1.am.mk Zpz_sc02976.1.g00080.1.am.mk Zpz_sc00834.1.g00110.1.am.mk Zpz_sc00243.1.g00210.1.sm.mk Zpz_sc00207.1.g00170.1.am.mk Zpz_sc00018.1.g00460.1.am.mk Zpz_sc01969.1.g00080.1.am.mk Zpz_sc00064.1.g00460.1.am.mk Zpz_sc01317.1.g00040.1.sm.mk Zpz_sc00133.1.g00060.1.am.mk Zpz_sc00417.1.g00190.1.am.mk Zpz_sc01399.1.g00040.1.sm.mkhc Zpz_sc01305.1.g00230.1.sm.mk Zpz_sc04079.1.g00020.1.am.mk Zpz_sc01457.1.g00090.1.sm.mkhc Zpz_sc00221.1.g00120.1.sm.mkhc Zpz_sc03471.1.g00010.1.sm.mk Zpz_sc01396.1.g00050.1.am.mk Zpz_sc04434.1.g00020.1.am.mk Zpz_sc01762.1.g00140.1.am.mkhc Zpz_sc04087.1.g00020.1.am.mk
Zpz_sc02336.1.g00130.1.am.mk Zpz_sc00092.1.g00300.1.sm.mkhc Zpz_sc00104.1.g00610.1.am.mk Zpz_sc04564.1.g00010.1.am.mk Zpz_sc00346.1.g00480.1.am.mk Zpz_sc03582.1.g00070.1.sm.mk Zpz_sc03669.1.g00010.1.sm.mkhc Zpz_sc00536.1.g00120.1.sm.mkhc Zpz_sc00121.1.g00200.1.am.mk Zpz_sc00001.1.g03170.1.am.mk Zpz_sc00760.1.g00110.1.sm.mkhc Zpz_sc01409.1.g00130.1.am.mk Zpz_sc02630.1.g00050.1.am.mk Zpz_sc01051.1.g00140.1.sm.mkhc Zpz_sc01364.1.g00090.1.am.mk Zpz_sc00544.1.g00190.1.sm.mk Zpz_sc01581.1.g00140.1.sm.mkhc Zpz_sc02911.1.g00100.1.am.mk Zpz_sc00804.1.g00140.1.am.mk Zpz_sc00263.1.g00150.1.sm.mk Zpz_sc00717.1.g00220.1.sm.mk Zpz_sc00003.1.g01750.1.am.mk Zpz_sc01124.1.g00180.1.am.mk Zpz_sc00339.1.g00110.1.sm.mkhc Zpz_sc02274.1.g00040.1.am.mk
Zpz_sc02556.1.g00030.1.sm.mk Zpz_sc00045.1.g00650.1.sm.mk Zpz_sc01058.1.g00010.1.am.mkhc Zpz_sc02008.1.g00060.1.am.mkhc Zpz_sc02117.1.g00020.1.sm.mkhc Zpz_sc00792.1.g00190.1.am.mk Zpz_sc04798.1.g00010.1.am.mk Zpz_sc02404.1.g00010.1.am.mk Zpz_sc01550.1.g00040.1.am.mk Zpz_sc00016.1.g01370.1.am.mk Zpz_sc00676.1.g00130.1.am.mk Zpz_sc01130.1.g00110.1.am.mk Zpz_sc00554.1.g00110.1.sm.mk Zpz_sc00210.1.g00540.1.am.mkhc Zpz_sc00359.1.g00210.1.am.mk Zpz_sc00158.1.g00500.1.sm.mk Zpz_sc00638.1.g00090.1.am.mk Zpz_sc02599.1.g00020.1.sm.mk Zpz_sc02098.1.g00060.1.am.mk Zpz_sc00645.1.g00170.1.am.mk Zpz_sc00342.1.g00160.1.am.mkhc Zpz_sc04428.1.g00020.1.am.mk Zpz_sc02686.1.g00060.1.am.mk Zpz_sc06585.1.g00010.1.am.mk Zpz_sc07669.1.g00010.1.am.mk
Zpz_sc00719.1.g00220.1.am.mk Zpz_sc00091.1.g00120.1.am.mk Zpz_sc01346.1.g00080.1.sm.mkhc Zpz_sc00109.1.g00400.1.am.mk Zpz_sc00319.1.g00080.1.am.mk Zpz_sc00420.1.g00130.1.am.mk Zpz_sc00127.1.g00680.1.am.mk Zpz_sc02245.1.g00040.1.sm.mk Zpz_sc00027.1.g00620.1.sm.mkhc Zpz_sc00120.1.g00630.1.sm.mkhc Zpz_sc00016.1.g01450.1.am.mk Zpz_sc01281.1.g00070.1.am.mk Zpz_sc00623.1.g00070.1.am.mk Zpz_sc01226.1.g00040.1.am.mk Zpz_sc00259.1.g00210.1.sm.mkhc Zpz_sc02417.1.g00060.1.sm.mkhc Zpz_sc03847.1.g00020.1.am.mkhc Zpz_sc08966.1.g00010.1.am.mk Zpz_sc02143.1.g00020.1.am.mk Zpz_sc04418.1.g00020.1.sm.mkhc Zpz_sc02649.1.g00080.1.am.mk Zpz_sc00183.1.g00070.1.am.mk Zpz_sc01019.1.g00240.1.sm.mkhc Zpz_sc00708.1.g00040.1.am.mk Zpz_sc00058.1.g00020.1.am.mk
Zpz_sc00013.1.g01020.1.sm.mk Zpz_sc04119.1.g00010.1.sm.mkhc Zpz_sc01036.1.g00100.1.am.mk Zpz_sc00900.1.g00070.1.am.mk Zpz_sc00480.1.g00270.1.sm.mkhc Zpz_sc03293.1.g00030.1.am.mk Zpz_sc00776.1.g00010.1.sm.mk Zpz_sc00012.1.g00120.1.am.mk Zpz_sc02377.1.g00090.1.am.mk Zpz_sc00235.1.g00450.1.sm.mkhc Zpz_sc00046.1.g00400.1.am.mk Zpz_sc03130.1.g00020.1.am.mk Zpz_sc00013.1.g00890.1.am.mk Zpz_sc00520.1.g00100.1.am.mk Zpz_sc01380.1.g00020.1.am.mk Zpz_sc00015.1.g00570.1.sm.mkhc Zpz_sc00082.1.g00090.1.sm.mk Zpz_sc00030.1.g00350.1.am.mk Zpz_sc00104.1.g00550.1.am.mk Zpz_sc01580.1.g00040.1.sm.mk Zpz_sc00015.1.g01070.1.sm.mkhc Zpz_sc00661.1.g00170.1.am.mk Zpz_sc04588.1.g00040.1.sm.mk Zpz_sc01154.1.g00050.1.am.mk Zpz_sc00162.1.g00090.1.am.mk
Zpz_sc01384.1.g00020.1.am.mkhc Zpz_sc04812.1.g00030.1.sm.mkhc Zpz_sc03266.1.g00090.1.am.mk Zpz_sc00117.1.g00480.1.am.mk Zpz_sc01196.1.g00250.1.am.mk Zpz_sc00381.1.g00290.1.sm.mk Zpz_sc01611.1.g00160.1.sm.mk Zpz_sc00774.1.g00120.1.am.mk Zpz_sc01572.1.g00170.1.sm.mk Zpz_sc00331.1.g00170.1.am.mk Zpz_sc02201.1.g00060.1.am.mk Zpz_sc03166.1.g00010.1.am.mk Zpz_sc03494.1.g00010.1.am.mk Zpz_sc00559.1.g00130.1.sm.mk Zpz_sc00589.1.g00250.1.sm.mkhc Zpz_sc06492.1.g00010.1.am.mk Zpz_sc03127.1.g00020.1.am.mk Zpz_sc03554.1.g00050.1.am.mk Zpz_sc03737.1.g00070.1.am.mk Zpz_sc00282.1.g00230.1.am.mk Zpz_sc00166.1.g00250.1.sm.mk Zpz_sc01673.1.g00080.1.am.mk Zpz_sc00002.1.g00450.1.am.mkhc Zpz_sc00446.1.g00030.1.am.mk Zpz_sc00237.1.g00500.1.am.mk
Zpz_sc02817.1.g00040.1.am.mkhc Zpz_sc00001.1.g02790.1.sm.mkhc Zpz_sc00443.1.g00070.1.sm.mk Zpz_sc03170.1.g00010.1.sm.mkhc Zpz_sc00569.1.g00420.1.am.mk Zpz_sc00499.1.g00210.1.am.mk Zpz_sc00912.1.g00110.1.sm.mkhc Zpz_sc01221.1.g00140.1.am.mk Zpz_sc01720.1.g00170.1.am.mk Zpz_sc01623.1.g00050.1.sm.mkhc Zpz_sc02625.1.g00040.1.am.mk Zpz_sc01971.1.g00060.1.am.mk Zpz_sc00317.1.g00150.1.am.mkhc Zpz_sc00171.1.g00600.1.sm.mkhc Zpz_sc02089.1.g00020.1.sm.mk Zpz_sc00403.1.g00180.1.am.mk Zpz_sc00579.1.g00390.1.am.mk Zpz_sc00828.1.g00070.1.am.mk Zpz_sc02253.1.g00090.1.am.mk Zpz_sc01215.1.g00100.1.am.mk Zpz_sc00778.1.g00080.1.sm.mkhc Zpz_sc03258.1.g00050.1.sm.mkhc Zpz_sc01331.1.g00060.1.sm.mkhc Zpz_sc01446.1.g00080.1.am.mk Zpz_sc02814.1.g00070.1.sm.mk
Zpz_sc03032.1.g00030.1.am.mk Zpz_sc01595.1.g00080.1.am.mk Zpz_sc00810.1.g00110.1.sm.mk Zpz_sc00014.1.g00610.1.am.mk Zpz_sc00659.1.g00240.1.sm.mkhc Zpz_sc01852.1.g00020.1.am.mk Zpz_sc01323.1.g00170.1.sm.mk Zpz_sc00015.1.g00340.1.sm.mkhc Zpz_sc00604.1.g00090.1.am.mk Zpz_sc09685.1.g00010.1.sm.mk Zpz_sc00017.1.g00730.1.sm.mk Zpz_sc01698.1.g00080.1.sm.mkhc Zpz_sc00181.1.g00090.1.am.mk Zpz_sc00010.1.g00150.1.am.mk Zpz_sc00149.1.g00070.1.am.mk Zpz_sc01495.1.g00020.1.am.mk Zpz_sc00611.1.g00080.1.am.mk Zpz_sc00330.1.g00120.1.am.mk Zpz_sc03407.1.g00040.1.am.mk Zpz_sc05813.1.g00030.1.am.mk Zpz_sc01288.1.g00050.1.am.mk Zpz_sc02637.1.g00040.1.am.mk Zpz_sc00067.1.g00300.1.sm.mkhc Zpz_sc01499.1.g00030.1.am.mk Zpz_sc02709.1.g00020.1.am.mk
Zpz_sc00886.1.g00010.1.am.mk Zpz_sc00524.1.g00110.1.am.mk Zpz_sc00381.1.g00300.1.am.mkhc Zpz_sc01987.1.g00080.1.sm.mk Zpz_sc00570.1.g00070.1.sm.mk Zpz_sc02357.1.g00010.1.am.mk Zpz_sc00751.1.g00050.1.sm.mk Zpz_sc00475.1.g00330.1.sm.mk Zpz_sc02539.1.g00100.1.am.mk Zpz_sc00173.1.g00030.1.am.mk Zpz_sc00535.1.g00170.1.sm.mk Zpz_sc01926.1.g00080.1.am.mk Zpz_sc00353.1.g00130.1.am.mk Zpz_sc03904.1.g00010.1.am.mkhc Zpz_sc00009.1.g00420.1.sm.mk Zpz_sc01249.1.g00090.1.sm.mk Zpz_sc00818.1.g00250.1.sm.mkhc Zpz_sc00597.1.g00110.1.am.mk Zpz_sc00020.1.g00510.1.am.mk Zpz_sc02588.1.g00070.1.sm.mkhc Zpz_sc04413.1.g00030.1.am.mk Zpz_sc00696.1.g00090.1.sm.mk Zpz_sc01581.1.g00110.1.am.mk Zpz_sc00780.1.g00330.1.am.mk Zpz_sc02758.1.g00050.1.sm.mkhc
Zpz_sc00426.1.g00100.1.am.mk Zpz_sc00301.1.g00400.1.am.mk Zpz_sc00236.1.g00250.1.am.mk Zpz_sc00509.1.g00350.1.am.mk Zpz_sc00021.1.g00250.1.am.mk Zpz_sc02014.1.g00060.1.am.mk Zpz_sc02162.1.g00070.1.am.mk Zpz_sc00153.1.g00160.1.sm.mk Zpz_sc00826.1.g00120.1.am.mk Zpz_sc01706.1.g00030.1.am.mk Zpz_sc02653.1.g00030.1.sm.mkhc Zpz_sc00165.1.g00340.1.sm.mkhc Zpz_sc05648.1.g00020.1.am.mk Zpz_sc00350.1.g00250.1.sm.mk Zpz_sc00471.1.g00030.1.am.mkhc Zpz_sc02201.1.g00010.1.am.mk Zpz_sc01965.1.g00020.1.am.mk Zpz_sc03738.1.g00060.1.am.mk Zpz_sc01522.1.g00090.1.am.mk Zpz_sc02035.1.g00110.1.am.mk Zpz_sc03053.1.g00010.1.am.mk Zpz_sc01159.1.g00080.1.am.mk Zpz_sc00234.1.g00150.1.sm.mkhc Zpz_sc01426.1.g00010.1.am.mk Zpz_sc00803.1.g00140.1.sm.mkhc
Zpz_sc00203.1.g00090.1.am.mk Zpz_sc02634.1.g00050.1.am.mk Zpz_sc00540.1.g00030.1.am.mk Zpz_sc01425.1.g00150.1.sm.mkhc Zpz_sc01678.1.g00080.1.am.mk Zpz_sc00604.1.g00080.1.am.mk Zpz_sc00939.1.g00200.1.sm.mkhc Zpz_sc00294.1.g00220.1.am.mk Zpz_sc01411.1.g00060.1.sm.mkhc Zpz_sc00631.1.g00040.1.sm.mkhc Zpz_sc02009.1.g00040.1.am.mk Zpz_sc00445.1.g00250.1.sm.mk Zpz_sc00198.1.g00100.1.sm.mk Zpz_sc02576.1.g00130.1.sm.mk Zpz_sc00683.1.g00080.1.sm.mk Zpz_sc00269.1.g00100.1.am.mk Zpz_sc04187.1.g00020.1.sm.mk Zpz_sc00878.1.g00260.1.am.mk Zpz_sc00288.1.g00280.1.am.mk Zpz_sc00755.1.g00090.1.sm.mk Zpz_sc00099.1.g00200.1.am.mk Zpz_sc02088.1.g00120.1.sm.mk Zpz_sc03870.1.g00020.1.am.mk Zpz_sc01634.1.g00070.1.sm.mk Zpz_sc00485.1.g00120.1.am.mk
Zpz_sc01044.1.g00110.1.am.mk Zpz_sc01728.1.g00090.1.am.mk Zpz_sc01101.1.g00180.1.am.mkhc Zpz_sc06224.1.g00010.1.am.mk Zpz_sc00045.1.g00270.1.am.mk Zpz_sc05258.1.g00010.1.am.mk Zpz_sc05323.1.g00010.1.am.mk Zpz_sc02729.1.g00010.1.sm.mk Zpz_sc01951.1.g00030.1.sm.mk Zpz_sc01086.1.g00210.1.am.mkhc Zpz_sc00499.1.g00160.1.am.mk Zpz_sc01608.1.g00050.1.am.mk Zpz_sc01649.1.g00060.1.am.mk Zpz_sc02670.1.g00070.1.am.mk Zpz_sc03998.1.g00040.1.am.mk Zpz_sc01645.1.g00100.1.sm.mkhc Zpz_sc00486.1.g00250.1.am.mk Zpz_sc00230.1.g00190.1.am.mk Zpz_sc01412.1.g00160.1.am.mk Zpz_sc02874.1.g00060.1.sm.mkhc Zpz_sc00016.1.g00670.1.sm.mk Zpz_sc00475.1.g00060.1.am.mk Zpz_sc01087.1.g00130.1.am.mk Zpz_sc03739.1.g00020.1.sm.mk Zpz_sc00025.1.g00520.1.am.mk
Zpz_sc00183.1.g00200.1.sm.mkhc Zpz_sc00401.1.g00140.1.am.mk Zpz_sc00372.1.g00040.1.am.mk Zpz_sc05210.1.g00010.1.am.mk Zpz_sc00720.1.g00010.1.sm.mk Zpz_sc00629.1.g00130.1.sm.mkhc Zpz_sc01919.1.g00010.1.sm.mkhc Zpz_sc02852.1.g00040.1.am.mk Zpz_sc04017.1.g00020.1.am.mk Zpz_sc00986.1.g00230.1.sm.mk Zpz_sc00027.1.g00280.1.sm.mkhc Zpz_sc02262.1.g00030.1.sm.mkhc Zpz_sc01990.1.g00070.1.am.mkhc Zpz_sc03614.1.g00020.1.sm.mk Zpz_sc00213.1.g00110.1.sm.mkhc Zpz_sc00773.1.g00070.1.sm.mkhc Zpz_sc02826.1.g00060.1.sm.mk Zpz_sc00322.1.g00480.1.sm.mk Zpz_sc00842.1.g00140.1.am.mk Zpz_sc00147.1.g00110.1.am.mk Zpz_sc01245.1.g00170.1.am.mkhc Zpz_sc01596.1.g00140.1.am.mk Zpz_sc01446.1.g00160.1.am.mk Zpz_sc00090.1.g00500.1.am.mk Zpz_sc06518.1.g00010.1.am.mk
Zpz_sc01391.1.g00080.1.am.mk Zpz_sc04644.1.g00010.1.am.mk Zpz_sc00376.1.g00120.1.am.mk Zpz_sc08371.1.g00010.1.am.mk Zpz_sc00967.1.g00020.1.am.mk Zpz_sc00217.1.g00090.1.am.mk Zpz_sc00574.1.g00020.1.am.mk Zpz_sc03186.1.g00030.1.am.mk Zpz_sc00919.1.g00060.1.sm.mk Zpz_sc03198.1.g00040.1.am.mk Zpz_sc04091.1.g00010.1.am.mk Zpz_sc02018.1.g00080.1.sm.mk Zpz_sc01460.1.g00070.1.am.mk Zpz_sc00391.1.g00300.1.sm.mkhc Zpz_sc00531.1.g00170.1.sm.mkhc Zpz_sc01392.1.g00040.1.sm.mk Zpz_sc01203.1.g00160.1.sm.mkhc Zpz_sc04996.1.g00030.1.sm.mkhc Zpz_sc00469.1.g00030.1.am.mk Zpz_sc00113.1.g00730.1.am.mk Zpz_sc00117.1.g00250.1.sm.mkhc Zpz_sc02380.1.g00040.1.am.mk Zpz_sc02107.1.g00010.1.am.mk Zpz_sc00903.1.g00060.1.am.mk Zpz_sc05190.1.g00020.1.am.mk
Zpz_sc04183.1.g00020.1.am.mk Zpz_sc01876.1.g00050.1.am.mkhc Zpz_sc00798.1.g00050.1.am.mk Zpz_sc00768.1.g00050.1.am.mk Zpz_sc00754.1.g00020.1.am.mk Zpz_sc02943.1.g00100.1.am.mk Zpz_sc02711.1.g00010.1.am.mk Zpz_sc01212.1.g00180.1.am.mk Zpz_sc02983.1.g00030.1.sm.mk Zpz_sc00954.1.g00140.1.am.mk Zpz_sc04175.1.g00020.1.sm.mkhc Zpz_sc03080.1.g00040.1.am.mkhc Zpz_sc00169.1.g00400.1.am.mk Zpz_sc00567.1.g00080.1.am.mk Zpz_sc00191.1.g00100.1.am.mk Zpz_sc03555.1.g00020.1.am.mk Zpz_sc00005.1.g00330.1.sm.mk Zpz_sc01603.1.g00060.1.sm.mkhc Zpz_sc02610.1.g00090.1.sm.mkhc Zpz_sc00856.1.g00280.1.sm.mkhc Zpz_sc04870.1.g00010.1.am.mk Zpz_sc03167.1.g00020.1.am.mk Zpz_sc01211.1.g00230.1.am.mk Zpz_sc04018.1.g00010.1.sm.mk Zpz_sc00129.1.g00060.1.am.mk
Zpz_sc05542.1.g00010.1.sm.mk Zpz_sc01022.1.g00090.1.sm.mk Zpz_sc00791.1.g00110.1.am.mk Zpz_sc04086.1.g00030.1.es.mkhc Zpz_sc01246.1.g00010.1.sm.mk Zpz_sc00434.1.g00380.1.am.mk Zpz_sc04712.1.g00030.1.sm.mkhc Zpz_sc03510.1.g00050.1.am.mk Zpz_sc00258.1.g00010.1.am.mk Zpz_sc00885.1.g00090.1.sm.mkhc Zpz_sc03326.1.g00010.1.am.mkhc Zpz_sc00551.1.g00160.1.am.mk Zpz_sc02263.1.g00010.1.am.mk Zpz_sc01313.1.g00010.1.am.mk Zpz_sc00617.1.g00100.1.am.mk Zpz_sc05122.1.g00010.1.am.mk Zpz_sc00546.1.g00220.1.sm.mkhc Zpz_sc00321.1.g00280.1.am.mk Zpz_sc00089.1.g00240.1.sm.mkhc Zpz_sc01045.1.g00230.1.am.mk Zpz_sc00048.1.g00160.1.am.mk Zpz_sc00854.1.g00330.1.am.mk Zpz_sc00054.1.g00030.1.am.mk Zpz_sc03222.1.g00010.1.am.mk Zpz_sc01248.1.g00140.1.sm.mk
Zpz_sc00266.1.g00240.1.sm.mkhc Zpz_sc03927.1.g00070.1.sm.mkhc Zpz_sc00157.1.g00730.1.am.mk Zpz_sc01382.1.g00090.1.sm.mkhc Zpz_sc01350.1.g00200.1.sm.mkhc Zpz_sc00016.1.g01550.1.am.mk Zpz_sc00545.1.g00060.1.am.mkhc Zpz_sc00905.1.g00110.1.am.mk Zpz_sc00002.1.g01190.1.am.mk Zpz_sc03448.1.g00040.1.am.mk Zpz_sc00985.1.g00010.1.am.mk Zpz_sc01937.1.g00100.1.am.mk Zpz_sc00371.1.g00290.1.am.mk Zpz_sc02458.1.g00020.1.am.mk Zpz_sc01908.1.g00040.1.am.mk Zpz_sc04268.1.g00030.1.am.mk Zpz_sc00349.1.g00260.1.sm.mk Zpz_sc00355.1.g00140.1.sm.mkhc Zpz_sc02133.1.g00090.1.sm.mkhc Zpz_sc01846.1.g00190.1.sm.mk Zpz_sc01354.1.g00170.1.am.mkhc Zpz_sc02984.1.g00050.1.am.mkhc Zpz_sc00512.1.g00140.1.am.mk Zpz_sc00744.1.g00070.1.am.mk Zpz_sc04032.1.g00010.1.sm.mkhc
Zpz_sc00001.1.g02780.1.am.mk Zpz_sc03521.1.g00040.1.am.mk Zpz_sc01329.1.g00090.1.sm.mk Zpz_sc00037.1.g00210.1.am.mkhc Zpz_sc00838.1.g00320.1.sm.mkhc Zpz_sc03340.1.g00020.1.am.mk Zpz_sc03640.1.g00050.1.am.mkhc Zpz_sc00214.1.g00180.1.am.mk Zpz_sc01919.1.g00130.1.am.mk Zpz_sc00300.1.g00060.1.sm.mkhc Zpz_sc03897.1.g00100.1.sm.mk Zpz_sc01124.1.g00050.1.am.mk Zpz_sc00031.1.g00270.1.sm.mk Zpz_sc00083.1.g00050.1.sm.mkhc Zpz_sc00819.1.g00060.1.am.mk Zpz_sc02231.1.g00040.1.sm.mk Zpz_sc00061.1.g00320.1.sm.mkhc Zpz_sc01268.1.g00010.1.am.mk Zpz_sc01973.1.g00090.1.am.mk Zpz_sc00389.1.g00040.1.am.mk Zpz_sc01553.1.g00030.1.am.mkhc Zpz_sc03640.1.g00090.1.am.mk Zpz_sc01629.1.g00010.1.sm.mkhc Zpz_sc06420.1.g00010.1.am.mk Zpz_sc03988.1.g00020.1.am.mk
Zpz_sc01022.1.g00100.1.am.mk Zpz_sc01528.1.g00180.1.am.mk Zpz_sc04055.1.g00010.1.am.mk Zpz_sc00301.1.g00330.1.sm.mkhc Zpz_sc00486.1.g00330.1.sm.mkhc Zpz_sc00289.1.g00250.1.am.mk Zpz_sc00810.1.g00060.1.sm.mkhc Zpz_sc06904.1.g00010.1.am.mk Zpz_sc00431.1.g00160.1.am.mk Zpz_sc00945.1.g00180.1.am.mk Zpz_sc00200.1.g00400.1.am.mk Zpz_sc00117.1.g00340.1.sm.mkhc Zpz_sc00598.1.g00310.1.am.mk Zpz_sc00171.1.g00290.1.sm.mkhc Zpz_sc00599.1.g00050.1.sm.mk Zpz_sc00673.1.g00210.1.sm.mk Zpz_sc02923.1.g00020.1.sm.mk Zpz_sc01189.1.g00070.1.sm.mk Zpz_sc00012.1.g00100.1.am.mk Zpz_sc11971.1.g00010.1.sm.mk Zpz_sc00979.1.g00010.1.am.mk Zpz_sc00212.1.g00030.1.am.mk Zpz_sc00774.1.g00210.1.am.mk Zpz_sc02127.1.g00070.1.sm.mkhc Zpz_sc03872.1.g00010.1.am.mk
Zpz_sc01379.1.g00150.1.sm.mk Zpz_sc00215.1.g00130.1.sm.mk Zpz_sc00144.1.g00150.1.sm.mkhc Zpz_sc07859.1.g00010.1.am.mk Zpz_sc00749.1.g00080.1.am.mk Zpz_sc00993.1.g00110.1.am.mk Zpz_sc02364.1.g00090.1.am.mk Zpz_sc00301.1.g00300.1.am.mk Zpz_sc03997.1.g00020.1.sm.mk Zpz_sc00117.1.g00490.1.am.mk Zpz_sc02010.1.g00010.1.am.mk Zpz_sc00263.1.g00240.1.es.mkhc Zpz_sc00180.1.g00270.1.sm.mkhc Zpz_sc02842.1.g00060.1.am.mk Zpz_sc02158.1.g00070.1.am.mk Zpz_sc01084.1.g00190.1.am.mk Zpz_sc00070.1.g00300.1.am.mk Zpz_sc02922.1.g00070.1.am.mk Zpz_sc00135.1.g00090.1.sm.mkhc Zpz_sc00396.1.g00140.1.am.mk Zpz_sc02434.1.g00030.1.am.mk Zpz_sc02500.1.g00040.1.am.mk Zpz_sc01503.1.g00090.1.am.mk Zpz_sc00180.1.g00160.1.sm.mkhc Zpz_sc00246.1.g00050.1.am.mk
